DTTP biosynthesis in Elaphomyces granulatus

Class: Pyrimidine metabolism. Proteins placed by automatic annotation (unreviewed entries).

Member: thymidylate synthase (EC 2.1.1.45). Genes: Egran_06657 (A0A232LN49)
  dUMP + (6R)-5,10-methylene-5,6,7,8-tetrahydrofolate = 7,8-dihydrofolate + dTMP [RHEA:12104]
